ergosterol biosynthesis II in Laminaria digitata
Subsystem of phaeogem Laminaria digitata MALE, a genome-scale metabolic model of Laminaria digitata. It holds 3 reactions and 9 genes.

1. RXN-13883
   fungisterol + 2 a ferrocytochrome b5 + dioxygen + 2 H+ => ergosta-5,7-dienol + 2 a ferricytochrome b5 + 2 H2O  (cytosol)
   Genes: (L_digitata_M_contig137509_1_1) or (L_digitata_M_contig8225_3_1) or (L_digitata_M_contig9768_1_1) or (L_digitata_M_contig9768_1_1 and L_digitata_M_contig137509_1_1 and L_digitata_M_contig44298_1_1) or (L_digitata_M_contig9768_1_1 and L_digitata_M_contig44298_1_1)

2. RXN-20445
   3 dioxygen + 4α, 14α-dimethyl ergosta-8,25(27)-dienol + 3 a reduced [NADPH-hemoprotein reductase] => 4α-methyl ergosta-8,14,25(27)-trienol + formate + 3 an oxidized [NADPH-hemoprotein reductase] + 4 H2O + H+  (cytosol)
   Genes: (L_digitata_M_contig6126_1_1 and L_digitata_M_contig109176_1_1 and L_digitata_M_contig39268_3_1) or (L_digitata_M_contig6126_1_1) or (L_digitata_M_contig109176_1_1 and L_digitata_M_contig39268_3_1)

3. RXN-20446
   H+ + 4α-methyl ergosta-8,14,25(27)-trienol + NADPH => 4α-methyl ergosta-8,25(27)-dienol + NADP+  (cytosol)
   Genes: (L_digitata_M_contig13469_1_1) or (L_digitata_M_contig11840_2_2)

Genes: L_digitata_M_contig137509_1_1, L_digitata_M_contig8225_3_1, L_digitata_M_contig9768_1_1, L_digitata_M_contig44298_1_1, L_digitata_M_contig6126_1_1, L_digitata_M_contig109176_1_1, L_digitata_M_contig39268_3_1, L_digitata_M_contig13469_1_1, L_digitata_M_contig11840_2_2